Organism: Pseudomonas fluorescens SBW25
Source: PFLU216595Cyc 22.5 (computationally predicted pathway/genome database)

Steps:
1. 4,5-dichlorobenzene-1,2-diol + oxygen => 2 H+ + 2,3-dichloro-cis,cis-muconate (EC 1.13.11)
   enzyme: 3,4-dichlorocatechol 1,2-dioxygenase, encoded by catA (PFLU_RS25470); evidence: computational, PMID 15189570
2. 2,3-dichloro-cis,cis-muconate + H+ <=> 2-chloro-2-(2-chloro-5-oxofuran-2-yl)acetate (EC 5.5.1.7)
   enzyme: 2,3-dichloro-cis,cis-muconate cycloisomerase, encoded by PFLU_RS25480; evidence: computational, PMID 15189570
3. 2-chloro-2-(2-chloro-5-oxofuran-2-yl)acetate => 5-chloro-trans-dienelactone + chloride + H+ (spontaneous)
4. 5-chloro-trans-dienelactone + H2O => 5-chloromaleylacetate + H+ (EC 3.1.1.45)
   enzyme: dienelactone hydrolase, encoded by PFLU_RS13730, PFLU_RS21015
   enzyme: dienelactone hydrolase family protein, encoded by PFLU_RS09010, PFLU_RS16900
5. 5-chloromaleylacetate <=> (2Z,4Z)-2-chloro-3-hydroxyhexa-2,4-dienedioate (spontaneous)
6. (2Z,4Z)-2-chloro-3-hydroxyhexa-2,4-dienedioate + NAD(P)H + H+ => (2Z)-5-chloro-4-hydroxyhex-2-enedioate + NAD(P)+ (EC 1.3.1.32)
   enzyme: 5-chloromaleylacetate reductase, encoded by PFLU_RS29420; evidence: computational, PMID 15189570
7. (2Z)-5-chloro-4-hydroxyhex-2-enedioate => 2-maleylacetate + chloride + H+ (spontaneous)
8. 2-maleylacetate + NAD(P)H + H+ => 3-oxoadipate + NAD(P)+ (EC 1.3.1.32)
   enzyme: maleylacetate reductase, encoded by PFLU_RS29420; evidence: computational, PMID 15189570

Genes (7): catA, PFLU_RS25480, PFLU_RS13730, PFLU_RS09010, PFLU_RS21015, PFLU_RS16900, PFLU_RS29420

The pathway described above is: 4,5-dichlorocatechol degradation

Identifier: PWY-6093
Pathway class: Chlorocatechol Degradation
Linked pathways: 3-oxoadipate -> 3-oxoadipate degradation
Evidence: computational
